Penicillin and cephalosporin biosynthesis - Burkholderia cepacia DDS 7H-2
KEGG pathway bced00311
Organism: Burkholderia cepacia DDS 7H-2 (Prokaryotes > Bacteria > Betaproteobacteria > Burkholderia)
Projected from a reference pathway through KEGG orthologs, so not all of it need apply to this organism.
Class: Metabolism > Biosynthesis of other secondary metabolites

Reactions:
- Penicillin => Penicilloic acid. Penicillin + H2O <=> Penicilloic acid (R06363, EC 3.5.2.6). Catalysed by beta-lactamase class A: blaCTX (DM42_5829), bla (DM42_6171).

Other genes on the map:
- DM42_4724: acyl-coenzyme A:6-aminopenicillanic acid acyl-transferase family protein [K19200]
